Siroheme biosynthesis in Anaeromyxobacter diazotrophicus

Class: Porphyrin-containing compound metabolism. Proteins placed by automatic annotation (unreviewed entries).

Sub-pathway: sirohydrochlorin from precorrin-2
Step 1 of 1: precorrin-2 dehydrogenase (EC 1.3.1.76). Genes: cysG1 (AMYX_28340, A0A7I9VNV8)
  precorrin-2 + NAD(+) = sirohydrochlorin + NADH + 2 H(+) [RHEA:15613]
